D-ribose degradation in Rosistilla carotiformis

Class: Carbohydrate metabolism. Proteins placed by automatic annotation (unreviewed entries).

Sub-pathway: D-ribose 5-phosphate from beta-D-ribopyranose
Step 2 of 2: ribokinase (EC 2.7.1.15). Genes: rbsK (Poly24_54340, A0A518K1P9)
  D-ribose + ATP = D-ribose 5-phosphate + ADP + H(+) [RHEA:13697]
